Clusters of the STRING functional association network
Organism: Manihot esculenta

Mixed, incl. Hs1pro-1 N-terminus, and Protein EXECUTER 1/2: A0A2C9V0A2, A0A2C9V637, A0A2C9VKU8, A0A2C9VY87, A0A2C9VZI0, A0A2C9W2I8
Mixed, incl. Neurobeachin/BDCP, DUF4704, and Regulation of cell-cell adhesion: A0A251IUT3, A0A2C9UEZ3, A0A2C9UQA3, A0A2C9VT98, A0A2C9WKD8, A0A2C9WLN9
Mostly uncharacterized, incl. Filamin family, and G-protein gamma-like domain: MANES_S026300, A0A2C9U3U0, A0A2C9V7L5, A0A2C9VDG8, A0A2C9VU67, A0A2C9VWU9, A0A2C9VZN0, A0A2C9W0X1, A0A2C9WFK4, A0A2C9WFN1, A0A2C9WIJ1
Mixed, incl. Filamin family, and R3H domain: MANES_S026300, A0A2C9V7L5, A0A2C9VU67, A0A2C9VZN0, A0A2C9W0X1, A0A2C9WIJ1
Mixed, incl. Aquaporin SIP2-1-like, and Regulation of leaf formation: A0A2C9UEI4, A0A2C9UTN9, A0A2C9UU21, A0A2C9UWQ8, A0A2C9V612, A0A2C9V7F5, A0A2C9V9X3, A0A2C9VVS1
Protein NPG1-like, and Hyccin: A0A251J4S4, A0A251JIQ8, A0A251LQT9, A0A2C9U8P5, A0A2C9UNJ9, A0A2C9UV77, A0A2C9V5Y7, A0A2C9VBZ6, A0A2C9VP66, A0A2C9VQW4, A0A2C9VZK5, A0A2C9WLV5
Protein NPG1-like, and Hyccin: A0A251J4S4, A0A2C9UNJ9, A0A2C9UV77, A0A2C9V5Y7, A0A2C9VBZ6, A0A2C9VP66, A0A2C9WLV5
Mixed, incl. Outer envelope pore protein 21, and Gdt1 family: A0A2C9UE42, A0A2C9UFZ3, A0A2C9V398, A0A2C9VJV8, A0A2C9VK30, A0A2C9VMY1, A0A2C9VQ20, A0A2C9VQJ3, A0A2C9VRF7, A0A2C9VVM0, A0A2C9VVP8, A0A2C9W4G4, A0A2C9W5U9, A0A2C9W7Q5, A0A2C9WFI0
Mixed, incl. S-adenosyl-L-methionine transport, and Ubiquinol-cytochrome c chaperone: A0A2C9V398, A0A2C9VK30, A0A2C9VMY1, A0A2C9VQJ3, A0A2C9VRF7, A0A2C9W4G4, A0A2C9W7Q5
Outer envelope pore protein 21, and Rhodanese Homology Domain: A0A2C9VQ20, A0A2C9VVM0, A0A2C9VVP8, A0A2C9W5U9, A0A2C9WFI0
Mixed, incl. TOM1-like protein, plant, and Coilin: MANES_S106600, A0A251J1J6, A0A251KMI9, A0A251LVK6, A0A2C9TZM1, A0A2C9TZY2, A0A2C9U385, A0A2C9UAL4, A0A2C9UQ34, A0A2C9UU24, A0A2C9V9Q9, A0A2C9VF84, A0A2C9VPP3, A0A2C9VSL5, A0A2C9VY39, A0A2C9W978, A0A2C9W9N1, A0A2C9WE12, A0A2C9WKT9, A0A2C9WNI5
Mixed, incl. Coilin, and Beta-galactosidase: A0A251LVK6, A0A2C9TZM1, A0A2C9TZY2, A0A2C9UAL4, A0A2C9UQ34, A0A2C9UU24, A0A2C9V9Q9, A0A2C9VF84, A0A2C9VPP3, A0A2C9VSL5, A0A2C9W978, A0A2C9W9N1, A0A2C9WE12, A0A2C9WKT9, A0A2C9WNI5
Coilin, and Expansin: A0A2C9TZM1, A0A2C9UQ34, A0A2C9UU24, A0A2C9WE12, A0A2C9WNI5
Mixed, incl. N-terminal domain of CBF1 interacting co-repressor CIR, and Saf4/Yju2 protein: A0A251JYI0, A0A251L8N0, A0A2C9UBD8, A0A2C9UUA2, A0A2C9VAX9
Ammonium/urea transporter, and cAMP binding: A0A251LVK6, A0A2C9V9Q9, A0A2C9VPP3, A0A2C9VSL5, A0A2C9W978, A0A2C9W9N1
Mostly uncharacterized, incl. Protein PHYTOCHROME KINASE SUBSTRATE, and Cotton fibre expressed protein: MANES_S046800, A0A251IX64, A0A251JGY1, A0A251KA39, A0A251KEI8, A0A251LQ78, A0A251LS47, A0A2C9TZA2, A0A2C9U279, A0A2C9U3Y5, A0A2C9UB77, A0A2C9UBK7, A0A2C9UC16, A0A2C9UCB9, A0A2C9UCH8, A0A2C9UK17, A0A2C9US21, A0A2C9USI0, A0A2C9UT84, A0A2C9UTY3, A0A2C9UXR4, A0A2C9V059, A0A2C9V100, A0A2C9V356, A0A2C9V3R5, A0A2C9V5K8, A0A2C9V5Y1, A0A2C9V822, A0A2C9VBQ3, A0A2C9VCI8, A0A2C9VFE8, A0A2C9VFN3, A0A2C9VGC9, A0A2C9VLB8, A0A2C9VQG1, A0A2C9VTD5, A0A2C9VW18, A0A2C9VWD0, A0A2C9VXS7, A0A2C9VZZ2, A0A2C9W0Y1, A0A2C9W2I4, A0A2C9W489, A0A2C9W4D0, A0A2C9WAA9, A0A2C9WAR5, A0A2C9WBZ6, A0A2C9WCX9, A0A2C9WGU1, A0A2C9WHZ7, A0A2C9WJS6, A0A2C9WLZ4, A0A2C9WMS9, A0A2C9WMU9, A0A2C9WPH7, A0A2C9WQD5
Mostly uncharacterized, incl. Protein PHYTOCHROME KINASE SUBSTRATE, and Domain of unknown function DUF641, plant: MANES_S046800, A0A251IX64, A0A251JGY1, A0A251KA39, A0A251KEI8, A0A251LQ78, A0A251LS47, A0A2C9U279, A0A2C9U3Y5, A0A2C9UB77, A0A2C9UBK7, A0A2C9UCB9, A0A2C9UK17, A0A2C9US21, A0A2C9USI0, A0A2C9UT84, A0A2C9UTY3, A0A2C9UXR4, A0A2C9V059, A0A2C9V100, A0A2C9V356, A0A2C9V3R5, A0A2C9V5K8, A0A2C9V5Y1, A0A2C9V822, A0A2C9VBQ3, A0A2C9VCI8, A0A2C9VFE8, A0A2C9VGC9, A0A2C9VLB8, A0A2C9VQG1, A0A2C9VTD5, A0A2C9VWD0, A0A2C9VXS7, A0A2C9VZZ2, A0A2C9W0Y1, A0A2C9W2I4, A0A2C9W4D0, A0A2C9WAA9, A0A2C9WAR5, A0A2C9WBZ6, A0A2C9WCX9, A0A2C9WGU1, A0A2C9WHZ7, A0A2C9WJS6, A0A2C9WLZ4, A0A2C9WMS9, A0A2C9WMU9, A0A2C9WPH7, A0A2C9WQD5
Mostly uncharacterized, incl. Protein PHYTOCHROME KINASE SUBSTRATE, and Domain of unknown function DUF641, plant: MANES_S046800, A0A251IX64, A0A251JGY1, A0A251KA39, A0A251KEI8, A0A251LQ78, A0A251LS47, A0A2C9U279, A0A2C9U3Y5, A0A2C9UB77, A0A2C9UCB9, A0A2C9UK17, A0A2C9US21, A0A2C9USI0, A0A2C9UT84, A0A2C9UXR4, A0A2C9V059, A0A2C9V100, A0A2C9V356, A0A2C9V3R5, A0A2C9V5K8, A0A2C9V5Y1, A0A2C9V822, A0A2C9VBQ3, A0A2C9VCI8, A0A2C9VFE8, A0A2C9VGC9, A0A2C9VLB8, A0A2C9VQG1, A0A2C9VTD5, A0A2C9VWD0, A0A2C9VXS7, A0A2C9VZZ2, A0A2C9W0Y1, A0A2C9W2I4, A0A2C9W4D0, A0A2C9WAR5, A0A2C9WBZ6, A0A2C9WCX9, A0A2C9WGU1, A0A2C9WLZ4, A0A2C9WMS9, A0A2C9WMU9, A0A2C9WPH7, A0A2C9WQD5
Mostly uncharacterized, incl. Protein PHYTOCHROME KINASE SUBSTRATE, and PCH1: A0A251JGY1, A0A251KA39, A0A251KEI8, A0A251LS47, A0A2C9U279, A0A2C9U3Y5, A0A2C9UB77, A0A2C9UT84, A0A2C9UXR4, A0A2C9V356, A0A2C9V3R5, A0A2C9V5Y1, A0A2C9V822, A0A2C9VBQ3, A0A2C9VGC9, A0A2C9VLB8, A0A2C9VWD0, A0A2C9W0Y1, A0A2C9W2I4, A0A2C9W4D0, A0A2C9WAR5, A0A2C9WCX9, A0A2C9WLZ4, A0A2C9WQD5
Mostly uncharacterized, incl. Protein PHYTOCHROME KINASE SUBSTRATE, and PCH1: A0A251KA39, A0A251KEI8, A0A251LS47, A0A2C9U279, A0A2C9U3Y5, A0A2C9UB77, A0A2C9V356, A0A2C9V5Y1, A0A2C9V822, A0A2C9VBQ3, A0A2C9VGC9, A0A2C9VLB8, A0A2C9VWD0, A0A2C9W0Y1, A0A2C9W2I4, A0A2C9WCX9, A0A2C9WLZ4, A0A2C9WQD5
Mixed, incl. PCH1, and Protein PHYTOCHROME KINASE SUBSTRATE: A0A2C9V356, A0A2C9V5Y1, A0A2C9V822, A0A2C9VLB8, A0A2C9VWD0, A0A2C9W0Y1, A0A2C9WCX9
Mixed, incl. Protein PHYTOCHROME KINASE SUBSTRATE, and Protein of unknown function DUF688: A0A251LS47, A0A2C9U279, A0A2C9U3Y5, A0A2C9VGC9, A0A2C9WLZ4
Mostly uncharacterized, incl. Domain of unknown function DUF641, plant, and Tetratricopeptide repeat: MANES_S046800, A0A251IX64, A0A251LQ78, A0A2C9UCB9, A0A2C9UK17, A0A2C9US21, A0A2C9USI0, A0A2C9V059, A0A2C9V100, A0A2C9V5K8, A0A2C9VCI8, A0A2C9VFE8, A0A2C9VQG1, A0A2C9VTD5, A0A2C9VXS7, A0A2C9VZZ2, A0A2C9WBZ6, A0A2C9WGU1, A0A2C9WMS9, A0A2C9WMU9, A0A2C9WPH7
Mixed, incl. Tetratricopeptide repeat, and tRNA 3-terminal CCA addition: MANES_S046800, A0A2C9US21, A0A2C9USI0, A0A2C9V100, A0A2C9VCI8, A0A2C9VFE8, A0A2C9VQG1, A0A2C9VXS7, A0A2C9VZZ2, A0A2C9WBZ6, A0A2C9WGU1, A0A2C9WMS9, A0A2C9WMU9
Mixed, incl. tRNA 3-terminal CCA addition, and Tetratricopeptide repeat: MANES_S046800, A0A2C9US21, A0A2C9VQG1, A0A2C9VXS7, A0A2C9VZZ2, A0A2C9WBZ6
Domain of unknown function DUF641, plant, and 2-5 RNA ligase superfamily: A0A251IX64, A0A2C9UCB9, A0A2C9UK17, A0A2C9VTD5, A0A2C9WPH7
Mixed, incl. FCERI mediated MAPK activation, and Plant protein of unknown function: A0A2C9UBK7, A0A2C9UTY3, A0A2C9WAA9, A0A2C9WHZ7, A0A2C9WJS6
Mixed, incl. Protein BPS1, chloroplastic, and Lignin catabolic process: A0A2C9TZA2, A0A2C9UC16, A0A2C9UCH8, A0A2C9VFN3, A0A2C9VW18, A0A2C9W489
MIS12/MIND type complex, and Uncharacterized protein At3g49055-like: A0A2C9UNB5, A0A2C9V1P0, A0A2C9V556, A0A2C9VYJ7, A0A2C9WH35
Mixed, incl. Organ growth, and PORR family: A0A251JQJ5, A0A251JWT2, A0A2C9UFC6, A0A2C9V341, A0A2C9V4T2, A0A2C9V7M4, A0A2C9VBF1
Mixed, incl. Protein FAM135, and 2-5 RNA ligase superfamily: A0A251L7Z5, A0A2C9UHA5, A0A2C9VSB0, A0A2C9VXJ0, A0A2C9W5B9
Mostly uncharacterized, incl. Protein OCTOPUS-like, and Regulation of protein targeting: A0A251IUB6, A0A251J3L1, A0A251L5X1, A0A251LA29, A0A2C9U3V9, A0A2C9UJ62, A0A2C9UMB2, A0A2C9VAF2, A0A2C9VGQ0, A0A2C9VWL4, A0A2C9VY13, A0A2C9VZS5, A0A2C9W268, A0A2C9WLQ4, A0A2C9WM79, A0A2C9WMI9, A0A2C9WPG6, A0A2C9WQB5
Mixed, incl. Protein OCTOPUS-like, and Mitochondrial termination factor repeats: A0A251J3L1, A0A251LA29, A0A2C9U3V9, A0A2C9UJ62, A0A2C9UMB2, A0A2C9VAF2, A0A2C9VGQ0, A0A2C9VZS5, A0A2C9WLQ4, A0A2C9WM79, A0A2C9WMI9, A0A2C9WPG6, A0A2C9WQB5
Mixed, incl. Protein OCTOPUS-like, and Plant lipid transfer protein / seed storage protein / trypsin-alpha amylase inhibitor domain family: A0A251LA29, A0A2C9UJ62, A0A2C9VGQ0, A0A2C9WM79, A0A2C9WMI9
Mixed, incl. Protein OCTOPUS-like, and Mitochondrial termination factor repeats: A0A2C9U3V9, A0A2C9UMB2, A0A2C9VAF2, A0A2C9VZS5, A0A2C9WPG6
Mixed, incl. Regulation of protein targeting, and Plant lipid transfer protein / seed storage protein / trypsin-alpha amylase inhibitor domain family: A0A251IUB6, A0A251L5X1, A0A2C9VWL4, A0A2C9VY13, A0A2C9W268
Mostly uncharacterized, incl. IGR protein motif, and Mediator complex, subunit Med4: MANES_S021900, A0A251JML1, A0A251K3X9, MED4, A0A251K9Q0, A0A251M3Y9, A0A2C9U5P7, A0A2C9U969, A0A2C9U988, A0A2C9UAX8, A0A2C9UB61, A0A2C9UEL2, A0A2C9UK65, A0A2C9UNK0, A0A2C9UWV8, MED4-2, A0A2C9VBR7, A0A2C9VFA9, A0A2C9VGS0, A0A2C9VS52, A0A2C9W0H9, A0A2C9W5W5, A0A2C9W7U1, A0A2C9W7U6, A0A2C9WCP3, A0A2C9WEF5, A0A2C9WIR6, A0A2C9WLQ1, A0A2C9WRX8
Mixed, incl. IGR protein motif, and Protein CbbY-like: A0A251K9Q0, A0A2C9U969, A0A2C9U988, A0A2C9UAX8, A0A2C9UB61, A0A2C9UEL2, A0A2C9UK65, A0A2C9UWV8, A0A2C9VBR7, A0A2C9VFA9, A0A2C9W0H9, A0A2C9W5W5, A0A2C9W7U6, A0A2C9WCP3, A0A2C9WLQ1, A0A2C9WRX8
Mixed, incl. IGR protein motif, and Protein CbbY-like: A0A251K9Q0, A0A2C9U969, A0A2C9UB61, A0A2C9UWV8, A0A2C9VFA9
Cyclophilin-RNA interacting protein, and Cyclophilin-like domain superfamily: A0A2C9UBP6, A0A2C9V1U5, A0A2C9VRT7, A0A2C9VUX6, A0A2C9WQR6
